MapMan bin: RNA processing > RNA modification > tRNA maturation > tRNA pseudouridylation > tRNA pseudouridine synthase (TruA)
Species: Lotus japonicus
Database: MapMan bin assignment (MapMan store resource 543)
Identifier: 16.2.4.8.1
Parent bin: RNA processing > RNA modification > tRNA maturation > tRNA pseudouridylation

Genes assigned to this bin (6):
lotjagi4g1v0439300, lotjagi4g1v0286200, lotjagi1g1v0109500, lotjagi5g1v0285000, lotjagi1g1v0110600, lotjagi4g1v0314200
